A KEGG organism pathway
Organism: Leishmania donovani (Eukaryotes > Protists > Euglenozoa > Kinetoplasts)
Projected from a reference pathway through KEGG orthologs, so not all of it need apply to this organism.

## Genes
  LDBPK_271370: proteasome regulatory non-ATP-ase subunit 3, putative [K03033]
  LDBPK_160300: proteasome 26S non-ATPase subunit 9, putative [K06693]
  LDBPK_210840: proteasome regulatory non-ATP-ase subunit 5, putative [K03035]
  LDBPK_020340: proteasome regulatory non-ATPase subunit 6, putative [K03036]
  LDBPK_322960: proteasome regulatory non-ATP-ase subunit, putative [K03037]
  LDBPK_320400: proteasome regulatory non-ATP-ase subunit 8, putative [K03038]
  LDBPK_191100: proteasome regulatory non-ATP-ase subunit, putative [K03039]
  LDBPK_340670: proteasome regulatory non-ATP-ase subunit 11, putative [K03030]
  LDBPK_321260: proteasome regulatory non-ATP-ase subunit, putative [K03031]
  LDBPK_071300: proteasome regulatory non-ATP-ase subunit, putative [K03029]
  LDBPK_290120: proteasome regulatory non-ATPase subunit, putative [K03028]
  LDBPK_281850: proteasome regulatory non-ATP-ase subunit 2, putative [K03032]
  LDBPK_351760: hypothetical protein [K06691]
  LDBPK_220440: proteasome regulatory ATPase subunit 1, putative [K03061]
  LDBPK_130990: proteasome regulatory ATPase subunit 2, putative [K03062]
  LDBPK_364570: proteasome regulatory ATPase subunit [K03066]
  LDBPK_030520: 26S protease regulatory subunit, putative [K03064]
  LDBPK_220490: proteasome regulatory ATPase subunit 5, putative [K03065]
  LDBPK_120190: proteasome regulatory ATPase subunittcc1l8.3, putative [K03063]
  LDBPK_354910: proteasome alpha 1 subunit, putative [K02730; EC 3.4.25.1]
  LDBPK_212070: proteasome alpha 2 subunit, putative [K02726; EC 3.4.25.1]
  LDBPK_140310: proteasome alpha 3 subunit, putative [K02728; EC 3.4.25.1]
  LDBPK_110240: proteasome alpha 7 subunit, putative [K02731; EC 3.4.25.1]
  LDBPK_212200: proteasome alpha 5 subunit, putative [K02729; EC 3.4.25.1]
  LDBPK_361670: proteasome alpha 1 subunit, putative [K02725; EC 3.4.25.1]
  LDBPK_270190: proteasome alpha 7 subunit, putative [K02727; EC 3.4.25.1]
  LDBPK_120030: hypothetical protein [K02738; EC 3.4.25.1]
  LDBPK_353880: proteasome beta 2 subunit, putative [K02739; EC 3.4.25.1]
  LDBPK_280110: proteasome beta 3 subunit, putative [K02735; EC 3.4.25.1]
  LDBPK_360340: proteasome beta 2 subunit, putative [K02734; EC 3.4.25.1]
  LDBPK_361730: proteasome beta 5 subunit, putative [K02737; EC 3.4.25.1]
  LDBPK_060140: proteasome beta 6 subunit, putative [K02732; EC 3.4.25.1]

This pathway is Proteasome - Leishmania donovani.
KEGG pathway ldo03050
Class: Genetic Information Processing > Folding, sorting and degradation

The proteasome is a protein-destroying apparatus involved in many essential cellular functions, such as regulation of cell cycle, cell differentiation, signal transduction pathways, antigen processing for appropriate immune responses, stress signaling, inflammatory responses, and apoptosis. It is capable of degrading a variety of cellular proteins in a rapid and timely fashion and most substrate proteins are modified by ubiquitin before their degradation by the proteasome. The proteasome is a large protein complex consisting of a proteolytic core called the 20S particle and ancillary factors that regulate its activity in various ways. The most common form is the 26S proteasome containing one 20S core particle and two 19S regulatory particles that enable the proteasome to degrade ubiquitinated proteins by an ATP-dependent mechanism. Another form is the immunoproteasome containing two 11S regulatory particles, PA28 alpha and PA28 beta, which are induced by interferon gamma under the conditions of intensified immune response. Other regulatory particles include PA28 gamma and PA200. Although PA28 gamma also belongs to a family of activators of the 20S proteasome, it is localized within the nucleus and forms a homoheptamer. PA28 gamma has been implicated in the regulation of cell cycle progression and apoptosis. PA200 has been identified as a large nuclear protein that stimulates proteasomal hydrolysis of peptides.

## Related pathways
  Ubiquitin mediated proteolysis
